# Protein homeostasis > ubiquitin-proteasome system > N-degron pathways > Arg/N-degron pathway > Arg/N-recognin activities

Organism: Lupinus albus
Source: MapMan bin assignment (PLAZA 5.0)

Protein homeostasis > ubiquitin-proteasome system > N-degron pathways > Arg/N-degron pathway > Arg/N-recognin activities > type-I-residues E3 ubiquitin ligase (PRT6) (2):
Lalb_Chr01g0022521, Lalb_Chr03g0042261

Protein homeostasis > ubiquitin-proteasome system > N-degron pathways > Arg/N-degron pathway > Arg/N-recognin activities > type-II-residues E3 ubiquitin ligase (PRT1) (2):
- Lalb_Chr12g0209691
- Lalb_Chr19g0125591

Identifier: 19.2.1.2.2
Parent bin: Protein homeostasis > ubiquitin-proteasome system > N-degron pathways > Arg/N-degron pathway
Child terms with annotated genes: Protein homeostasis > ubiquitin-proteasome system > N-degron pathways > Arg/N-degron pathway > Arg/N-recognin activities > type-I-residues E3 ubiquitin ligase (PRT6) (2); Protein homeostasis > ubiquitin-proteasome system > N-degron pathways > Arg/N-degron pathway > Arg/N-recognin activities > type-II-residues E3 ubiquitin ligase (PRT1) (2)
